Organism: Deinococcus phoenicis. Proteins placed by automatic annotation (unreviewed entries).

Sub-pathway: pyridoxal 5'-phosphate from pyridoxal
Step 1 of 1: pyridoxal kinase (EC 2.7.1.35). Genes: pdxY (DEIPH_ctg027orf0024, A0A016QPP8)
  pyridoxal + ATP = pyridoxal 5'-phosphate + ADP + H(+) [RHEA:10224]

Sub-pathway: pyridoxal 5'-phosphate from pyridoxine 5'-phosphate
Step 1 of 1: pyridoxal 5'-phosphate synthase (EC 1.4.3.5). Genes: pdxH (DEIPH_ctg029orf0016, A0A016QQH8)
  pyridoxine 5'-phosphate + O2 = pyridoxal 5'-phosphate + H2O2 [RHEA:15149]
  pyridoxamine 5'-phosphate + O2 + H2O = pyridoxal 5'-phosphate + H2O2 + NH4(+) [RHEA:15817]

Pathway: pyridoxal 5'-phosphate salvage (cofactor metabolism) in Deinococcus phoenicis.
